Organism: Flavobacterium agri. Proteins placed by automatic annotation (unreviewed entries).

Sub-pathway: heme O from protoheme
Step 1 of 1: heme o synthase (EC 2.5.1.141). Genes: cyoE (HZF10_11905, A0A7Y8Y5G7)
  heme b + (2E,6E)-farnesyl diphosphate + H2O = Fe(II)-heme o + diphosphate [RHEA:28070]

Pathway: heme O biosynthesis (porphyrin-containing compound metabolism) in Flavobacterium agri.
